Pyrimidine degradation in Thermoanaerobacter italicus Ab9

Genome GCF_000025645.1 (Clostridia); 4 of 7 orthologous groups present.

- PncA, Ureidoacrylate amidohydrolase (COG1335; EC 3.5.1.110): THIT_RS08265 (WP_012995630.1, 248 aa)
  (1) (Z)-3-ureidoacrylate + H2O + H(+) = (Z)-3-aminoacrylate + NH4(+) + CO2. (2) (Z)-2-methylureidoacrylate + H2O + H(+) = (Z)-2-methylaminoacrylate + NH4(+) + CO2
- RidA, Enamine deaminase RidA (COG0251; EC 3.5.99.10): THIT_RS07200 (WP_012995439.1, 125 aa)
  (1) 2-iminobutanoate + H2O = 2-oxobutanoate + NH4(+). (2) 2-iminopropanoate + H2O = pyruvate + NH4(+)
- NfnB, Malonic semialdehyde reductase (COG0778; EC 1.1.1.298): THIT_RS08030 (WP_012995584.1, 165 aa)
  3-hydroxypropanoate + NADP(+) = 3-oxopropanoate + NADPH + H(+)
- UraA, Xanthine/uracil permease (COG2233): THIT_RS11690 (WP_012996231.1, 409 aa)
Not found in this genome: SsuD (COG2141), YdfG (COG4221), RutF (COG1853)
